Chorismate biosynthesis in Anaerotignum lactatifermentans DSM 14214

Class: Metabolic intermediate biosynthesis. Proteins placed by automatic annotation (unreviewed entries).

Sub-pathway: chorismate from D-erythrose 4-phosphate and phosphoenolpyruvate
Step 2 of 7: 3-dehydroquinate synthase (EC 4.2.3.4). Genes: aroB (SAMN02745138_01214, A0A1M6PZ09)
  7-phospho-2-dehydro-3-deoxy-D-arabino-heptonate = 3-dehydroquinate + phosphate [RHEA:21968]
Step 3 of 7: 3-dehydroquinate dehydratase (EC 4.2.1.10). Genes: aroQ (SAMN02745138_01210, A0A1M6PYF6)
  3-dehydroquinate = 3-dehydroshikimate + H2O [RHEA:21096]
Step 5 of 7: shikimate kinase (EC 2.7.1.71). Genes: aroK (SAMN02745138_02743, A0A1M6X8C0)
  shikimate + ATP = 3-phosphoshikimate + ADP + H(+) [RHEA:13121]
Step 6 of 7: 3-phosphoshikimate 1-carboxyvinyltransferase (EC 2.5.1.19). Genes: aroA (SAMN02745138_01213, A0A1M6PYP2)
  3-phosphoshikimate + phosphoenolpyruvate = 5-O-(1-carboxyvinyl)-3-phosphoshikimate + phosphate [RHEA:21256]
Step 7 of 7: chorismate synthase (EC 4.2.3.5). Genes: aroC (SAMN02745138_01212, A0A1M6PYX5)
  5-O-(1-carboxyvinyl)-3-phosphoshikimate = chorismate + phosphate [RHEA:21020]
